# Novobiocin biosynthesis - Buttiauxella agrestis
KEGG pathway bage00401
Organism: Buttiauxella agrestis (Prokaryotes > Bacteria > Enterobacteria > Buttiauxella)
Genes are placed on KEGG's reference pathway by orthology. The organism may not use every step.
Class: Metabolism > Biosynthesis of other secondary metabolites

Reactions:
L-Tyrosine <=> 3-(4-Hydroxyphenyl)pyruvate. L-Tyrosine + 2-Oxoglutarate <=> 3-(4-Hydroxyphenyl)pyruvate + L-Glutamate (R00734, EC 2.6.1.1, 2.6.1.57, 2.6.1.9). Catalysed by aspartate aminotransferase: BADSM9389_27170; histidinol-phosphate aminotransferase: BADSM9389_15140; aromatic-amino-acid transaminase: BADSM9389_38730.
Prephenate => 3-(4-Hydroxyphenyl)pyruvate. Prephenate + NAD+ <=> 3-(4-Hydroxyphenyl)pyruvate + CO2 + NADH + H+ (R01728, EC 1.3.1.12). Catalysed by chorismate mutase / prephenate dehydrogenase: tyrA (BADSM9389_10100).

Compounds on the reference map, across all species:
L-Tyrosine; L-Proline; Prephenate; 3-(4-Hydroxyphenyl)pyruvate; Coumermycin A1; Novobiocin; Clorobiocin; 3-Dimethylallyl-4-hydroxyphenylpyruvate; 3-Dimethylallyl-4-hydroxymandelic acid; 3-Dimethylallyl-4-hydroxybenzoate; 3-Dimethylallyl-4-hydroxybenzaldehyde; 3-Dimethylallyl-beta-hydroxy-L-tyrosyl-[pcp]; L-Tyrosyl-[pcp]; beta-Hydroxy-L-tyrosyl-[pcp]; beta-Keto-L-tyrosyl-[pcp]; 2-Hydroxy-beta-keto-L-tyrosyl-[pcp]; 3-Amino-4,7-dihydroxycoumarin; 3-Amino-4,7-dihydroxy-8-chlorocoumarin; L-Prolyl-[pcp]; Chlorobiocic acid; Novclobiocin 105; Novclobiocin 104; Novobiocic acid; Demethyldecarbamoylnovobiocin; Decarbamoylnovobiocin; 3-Methylpyrrole-2,4-dicarboxylic acid; Coumermic acid; Coumermycin D; dTDP-5-dimethyl-L-lyxose; Pyrrole-2-carbonyl-[pcp]; 8-Demethylnovobiocic acid; 5-[[(4,7-Dihydroxy-2-oxo-2H-1-benzopyran-3-yl)amino]carbonyl]-4-methyl-1H-pyrrole-3-carboxylate

Related pathways:
Arginine and proline metabolism; Phenylalanine, tyrosine and tryptophan biosynthesis; Polyketide sugar unit biosynthesis
